Folate biosynthesis in Pseudothauera hydrothermalis GD-2

Genome GCF_003345255.1 (Betaproteobacteria); 7 of 9 orthologous groups present.

- FolE2, GTP cyclohydrolase II (COG1469; EC 3.5.4.16): DIE29_RS10465 (WP_114649847.1, 269 aa), DIE29_RS11085 (WP_114649906.1, 266 aa)
  GTP + H2O = 7,8-dihydroneopterin 3'-triphosphate + formate + H(+)
- NIF3, GTP cyclohydrolase II (COG0327; EC 3.5.4.16): DIE29_RS11260 (WP_114649932.1, 248 aa)
  GTP + H2O = 7,8-dihydroneopterin 3'-triphosphate + formate + H(+)
- FolB, Dihydroneopterin aldolase (COG1539; EC 4.1.2.25): DIE29_RS10745 (WP_114649877.1, 125 aa)
  7,8-dihydroneopterin = 6-hydroxymethyl-7,8-dihydropterin + glycolaldehyde
- FolK, 7,8-dihydro-6-hydroxymethylpterin-pyrophosphokinase (COG0801; EC 2.7.6.3): DIE29_RS08580 (WP_205409716.1, 164 aa)
  6-hydroxymethyl-7,8-dihydropterin + ATP = (7,8-dihydropterin-6-yl)methyl diphosphate + AMP + H(+)
- FolP, Dihydropteroate synthase (COG0294; EC 2.5.1.15): DIE29_RS10030 (WP_114649811.1, 276 aa)
  (7,8-dihydropterin-6-yl)methyl diphosphate + 4-aminobenzoate = 7,8-dihydropteroate + diphosphate
- FolC, Folylpolyglutamate synthase/Dihydrofolate synthase (COG0285; EC 6.3.2.12;EC 6.3.2.17): DIE29_RS10190 (WP_102041200.1, 435 aa)
  7,8-dihydropteroate + L-glutamate + ATP = 7,8-dihydrofolate + ADP + phosphate + H(+); (6S)-5,6,7,8-tetrahydrofolyl-(gamma-L-Glu)(n) + L-glutamate + ATP = (6S)-5,6,7,8-tetrahydrofolyl-(gamma-L-Glu)(n+1) + ADP + phosphate + H(+)
- FolA, Dihydrofolate reductase (COG0262; EC 1.5.1.3): DIE29_RS10515 (WP_114649850.1, 175 aa)
  (6S)-5,6,7,8-tetrahydrofolate + NADP(+) = 7,8-dihydrofolate + NADPH + H(+)
Not found in this genome: FolE (COG0302), PhoA (COG1785)
